Pathway: Polyketide sugar unit biosynthesis - Pantoea allii
KEGG pathway palt00523
Organism: Pantoea allii (Prokaryotes > Bacteria > Enterobacteria > Pantoea)
The steps and any description are KEGG's general ones. This genome's genes are matched to them by orthology.
Only part of this genome's gene assignments is listed here.
Class: Metabolism > Metabolism of terpenoids and polyketides

Reactions:
  dTDP-glucose => dTDP-4-oxo-6-deoxy-D-glucose. dTDP-glucose <=> dTDP-4-oxo-6-deoxy-D-glucose + H2O (R06513, EC 4.2.1.46). Catalysed by dTDP-glucose 4,6-dehydratase: rfbB (ACRPH8_07940).
